Fatty acid and lipid metabolism

Organism: Jatropha curcas
Source: Plant Reactome R-JCU-3906998; GO: lipid metabolic process (GO:0006629)

Inferred computationally, by protein orthology, from the curated rice pathway; names of forms and residue numbers follow that pathway's proteins.

Parent pathway: Metabolism and regulation
Sub-pathways:
- Choline biosynthesis I (followed by: Choline biosynthesis III)
- Choline biosynthesis III
- Acyl-CoA synthetase pathway
- Cholesterol biosynthesis I
- Cholesterol biosynthesis II (via 24,25-dihydrolanosterol)
- Cholesterol biosynthesis III (via desmosterol)
- Glycolipid desaturation
- Lipid-A-precursor biosynthesis
- Cardiolipin biosynthesis
- Phospholipid biosynthesis I
- Sphingolipid metabolism

Genes (sub-pathways included) (51): JcCA0007981.10, JcCA0018861.10, JcCA0020601.30, JcCA0030161.10, JcCA0046101.10, JcCA0078121.10, JcCA0080871.10, JcCA0122211.10, JcCA0140751.10, JcCA0145571.10, JcCA0151201.30, JcCA0152991.10, JcCA0153781.10, JcCA0154831.10, JcCA0251901.10, JcCA0258491.10, JcCA0259921.10, JcCA0269921.10, JcCA0305361.10, JcCA0309051.10, JcCA0316581.10, JcCA0317641.20, JcCB0006311.10, JcCB0008631.10, JcCB0017941.10, JcCB0018201.10, JcCB0027181.10, JcCB0047491.20, JcCB0057761.10, JcCB0091711.10, JcCB0095581.10, JcCB0103411.10, JcCB0104981.10, JcCB0121351.20, JcCB0125821.10, JcCB0143101.10, JcCB0143731.10, JcCB0155391.10, JcCB0171281.20, JcCB0182811.10, JcCB0231041.10, JcCB0293431.10, JcCB0309911.10, JcCB0333061.10, JcCB0391201.10, JcCB0432121.10, JcCB0484021.10, JcCB0492351.10, JcCB0507301.10, JcCB0684951.10, JcCB0694151.10